Organism: Lautropia mirabilis NCTC12852, genome GCF_900637555.1 (Betaproteobacteria); 3 of 11 orthologous groups of one pathway present.

- Gld, Glucose 1-dehydrogenase (COG2303; EC 1.1.5.9): EL249_RS00350 (WP_005675086.1, 570 aa), EL249_RS02830 (WP_005674470.1, 561 aa), EL249_RS04435 (WP_005674089.1, 560 aa), EL249_RS12455 (WP_050781741.1, 551 aa)
- GckA, Glycerate 2-kinase (COG2379; EC 2.7.1.165): EL249_RS11220 (WP_005672286.1, 425 aa)
- GarK, Glycerate 2-kinase (COG1929; EC 2.7.1.165): EL249_RS04625 (WP_232002038.1, 401 aa)
Not found in this genome: Gdh (COG1063), Gnl (COG3386), GntK (COG3265), GntF (COG1070), Gad (COG4948), CutA (COG1529), CutB (COG1319), CutC (COG2080)

Pathway or system: Non-phosphorylated Entner-Doudoroff pathway.
